Organism: Candidatus Desulfovibrio trichonymphae. Proteins placed by automatic annotation (unreviewed entries).

Sub-pathway: 1-deoxy-D-xylulose 5-phosphate from D-glyceraldehyde 3-phosphate and pyruvate
Step 1 of 1: 1-deoxy-D-xylulose-5-phosphate synthase (EC 2.2.1.7). Genes: dxs (RSDT_0512, A0A1J1E3L7)
  D-glyceraldehyde 3-phosphate + pyruvate + H(+) = 1-deoxy-D-xylulose 5-phosphate + CO2 [RHEA:12605]

Pathway: 1-deoxy-D-xylulose 5-phosphate biosynthesis (metabolic intermediate biosynthesis) in Candidatus Desulfovibrio trichonymphae.
